Carbapenem biosynthesis - Gimesia fumaroli
KEGG pathway gfm00332
Organism: Gimesia fumaroli (Prokaryotes > Bacteria > Planctomycetota > Gimesia)
Genes are placed on KEGG's reference pathway by orthology. The organism may not use every step.
Class: Metabolism > Biosynthesis of other secondary metabolites

Reactions
L-Glutamate => L-Glutamyl 5-phosphate. ATP + L-Glutamate <=> ADP + L-Glutamyl 5-phosphate (R00239, EC 2.7.2.11). Catalysed by glutamate 5-kinase: proB (Enr17x_54510).
L-Glutamyl 5-phosphate => L-Glutamate 5-semialdehyde. L-Glutamate 5-semialdehyde + Orthophosphate + NADP+ <=> L-Glutamyl 5-phosphate + NADPH + H+ (R03313, EC 1.2.1.41). Catalysed by glutamate-5-semialdehyde dehydrogenase: proA_1 (Enr17x_13780).
OA-6129 A => OA-6129 B2. OA-6129 A + 2-Oxoglutarate + Oxygen <=> OA-6129 B2 + Succinate + CO2 (R10735, EC 1.14.20.-). Catalysed by 2-oxoglutarate-dependent dioxygenase: ptlH (Enr17x_01500).
8-Dehydroxythienamycin => Thienamycin. 8-Dehydroxythienamycin + 2-Oxoglutarate + Oxygen <=> Thienamycin + Succinate + CO2 (R13553, EC 1.14.20.-). Catalysed by 2-oxoglutarate-dependent dioxygenase: ptlH.
